Pathway: Cysteine and methionine metabolism - Neobacillus thermocopriae
KEGG pathway ntm00270
Organism: Neobacillus thermocopriae (Prokaryotes > Bacteria > Bacilli > Neobacillus)
Derived from the reference map by orthology, which does not show that the pathway is active here.
Class: Metabolism > Amino acid metabolism

Cysteine and methionine are sulfur-containing amino acids. Cysteine is synthesized from serine through different pathways in different organism groups. In bacteria and plants, cysteine is converted from serine (via acetylserine) by transfer of hydrogen sulfide. In animals, methionine-derived homocysteine is used as sulfur source and its condensation product with serine (cystathionine) is converted to cysteine. Cysteine is metabolized to pyruvate in multiple routes. Methionine is an essential amino acid, which animals cannot synthesize. In bacteria and plants, methionine is synthesized from aspartate. S-Adenosylmethionine (SAM), synthesized from methionine and ATP, is a methyl group donor in many important transfer reactions including DNA methylation for regulation of gene expression. SAM may also be used to regenerate methionine in the methionine salvage pathway.

Methionine biosynthesis, aspartate => homoserine => methionine (module M00017, complete in this genome):
Step 1: L-Aspartate => 4-Phospho-L-aspartate. ATP + L-Aspartate <=> ADP + 4-Phospho-L-aspartate (R00480, EC 2.7.2.4). Catalysed by aspartate kinase: BTDUT50_07640, BTDUT50_02800.
Step 2: 4-Phospho-L-aspartate => L-Aspartate 4-semialdehyde. L-Aspartate 4-semialdehyde + Orthophosphate + NADP+ <=> 4-Phospho-L-aspartate + NADPH + H+ (R02291, EC 1.2.1.11). Catalysed by aspartate-semialdehyde dehydrogenase: asd (BTDUT50_07635).
Step 3: L-Aspartate 4-semialdehyde <=> L-Homoserine. L-Homoserine + NAD+ <=> L-Aspartate 4-semialdehyde + NADH + H+ (R01773, EC 1.1.1.3). Catalysed by homoserine dehydrogenase: BTDUT50_03840. Alternatively: L-Homoserine + NADP+ <=> L-Aspartate 4-semialdehyde + NADPH + H+ (R01775, EC 1.1.1.3). Catalysed by homoserine dehydrogenase: BTDUT50_03840.
Step 4: L-Homoserine <=> O-Succinyl-L-homoserine. Succinyl-CoA + L-Homoserine <=> CoA + O-Succinyl-L-homoserine (R01777, EC 2.3.1.46). Catalysed by homoserine O-succinyltransferase/O-acetyltransferase: BTDUT50_08720.
Step 5: O-Succinyl-L-homoserine => L-Cystathionine. O-Succinyl-L-homoserine + L-Cysteine <=> L-Cystathionine + Succinate (R03260, EC 2.5.1.48). Catalysed by cystathionine gamma-synthase: BTDUT50_05275.
Step 6: From the product of step 3: L-Homoserine => O-Phospho-L-homoserine. ATP + L-Homoserine <=> ADP + O-Phospho-L-homoserine (R01771, EC 2.7.1.39). Catalysed by homoserine kinase: BTDUT50_03850.
Step 7: O-Phospho-L-homoserine => L-Cystathionine. Reaction R13363. No gene is listed for this step.
Step 8: L-Cystathionine => L-Homocysteine. L-Cystathionine + H2O <=> L-Homocysteine + Ammonia + Pyruvate (R01286, EC 4.4.1.13). Catalysed by cysteine-S-conjugate beta-lyase: BTDUT50_05280.
Step 9: L-Homocysteine => L-Methionine. 5-Methyltetrahydrofolate + L-Homocysteine <=> Tetrahydrofolate + L-Methionine (R00946, EC 2.1.1.13). Catalysed by 5-methyltetrahydrofolate--homocysteine methyltransferase: metH (BTDUT50_04820); methionine synthase / methylenetetrahydrofolate reductase (NADH): BTDUT50_04825. Alternatively: 5-Methyltetrahydropteroyltri-L-glutamate + L-Homocysteine <=> Tetrahydropteroyltri-L-glutamate + L-Methionine (R04405, EC 2.1.1.14). Catalysed by 5-methyltetrahydropteroyltriglutamate--homocysteine methyltransferase: metE (BTDUT50_00735).

Cysteine biosynthesis, methionine => cysteine (module M00609, complete in this genome):
Step 1: L-Methionine => S-Adenosyl-L-methionine. Orthophosphate + Diphosphate + S-Adenosyl-L-methionine <=> ATP + L-Methionine + H2O (R00177, EC 2.5.1.6). Catalysed by S-adenosylmethionine synthetase: BTDUT50_13625.
Step 2: S-Adenosyl-L-methionine <=> S-Adenosyl-L-homocysteine (R10404, EC 2.1.1.-). Catalysed by putative AdoMet-dependent methyltransferase: BTDUT50_12150.
Step 3: S-Adenosyl-L-homocysteine => S-Ribosyl-L-homocysteine. S-Adenosyl-L-homocysteine + H2O <=> S-Ribosyl-L-homocysteine + Adenine (R00194, EC 3.2.2.9). Catalysed by adenosylhomocysteine nucleosidase: BTDUT50_12145.
Step 4: S-Ribosyl-L-homocysteine => L-Homocysteine. S-Ribosyl-L-homocysteine <=> (S)-4,5-Dihydroxypentane-2,3-dione + L-Homocysteine (R01291, EC 4.4.1.21). Catalysed by S-ribosylhomocysteine lyase: BTDUT50_13680.
Step 5: L-Homocysteine => L-Cystathionine. O-Acetyl-L-serine + L-Homocysteine <=> L-Cystathionine + Acetate (R10305, EC 2.5.1.134). Catalysed by cystathionine beta-synthase (O-acetyl-L-serine): BTDUT50_12140.
Step 6: L-Cystathionine <=> L-Cysteine. L-Cystathionine + H2O <=> L-Cysteine + Ammonia + 2-Oxobutanoate (R01001, EC 4.4.1.1). Catalysed by cystathionine gamma-lyase / homocysteine desulfhydrase: BTDUT50_12135.

Cysteine biosynthesis, serine => cysteine (module M00021, complete in this genome):
Step 1: L-Serine <=> O-Acetyl-L-serine. L-Serine + Acetyl-CoA <=> O-Acetyl-L-serine + CoA (R00586, EC 2.3.1.30). Catalysed by serine O-acetyltransferase: cysE (BTDUT50_01200).
Step 2: O-Acetyl-L-serine + Hydrogen sulfide => L-Cysteine. O-Acetyl-L-serine + Hydrogen sulfide <=> L-Cysteine + Acetate (R00897, EC 2.5.1.47). Catalysed by cysteine synthase: cysK (BTDUT50_01355), cysK (BTDUT50_08305).

Methionine salvage pathway (module M00034, partly present):
Step 1: L-Methionine => S-Adenosyl-L-methionine. Reaction R00177 (BTDUT50_13625), as in step 1 of module M00609.
Step 2: S-Adenosyl-L-methionine => S-Adenosylmethioninamine. S-Adenosyl-L-methionine + H+ <=> S-Adenosylmethioninamine + CO2 (R00178, EC 4.1.1.50). Catalysed by S-adenosylmethionine decarboxylase: BTDUT50_13080.
Step 3: S-Adenosylmethioninamine => 5'-Methylthioadenosine. S-Adenosylmethioninamine + Putrescine <=> 5'-Methylthioadenosine + Spermidine (R01920, EC 2.5.1.16). Catalysed by spermidine synthase: BTDUT50_02260, BTDUT50_08855.
Step 4: 5'-Methylthioadenosine => 5-Methylthio-D-ribose. 5'-Methylthioadenosine + H2O <=> Adenine + 5-Methylthio-D-ribose (R01401, EC 3.2.2.9). Catalysed by adenosylhomocysteine nucleosidase: BTDUT50_12145.
Step 5: 5-Methylthio-D-ribose => S-Methyl-5-thio-D-ribose 1-phosphate. ATP + 5-Methylthio-D-ribose <=> ADP + S-Methyl-5-thio-D-ribose 1-phosphate (R04143, EC 2.7.1.100). Catalysed by 5-methylthioribose kinase: BTDUT50_06080.
Alternative to steps 4-5: 5'-Methylthioadenosine => S-Methyl-5-thio-D-ribose 1-phosphate. 5'-Methylthioadenosine + Orthophosphate <=> Adenine + S-Methyl-5-thio-D-ribose 1-phosphate (R01402, EC 2.4.2.28). Catalysed by purine-nucleoside/S-methyl-5'-thioadenosine phosphorylase / adenosine deaminase: BTDUT50_06960.
Step 6: S-Methyl-5-thio-D-ribose 1-phosphate <=> S-Methyl-5-thio-D-ribulose 1-phosphate (R04420, EC 5.3.1.23). Catalysed by methylthioribose-1-phosphate isomerase: mtnA (BTDUT50_06075).
Step 7: S-Methyl-5-thio-D-ribulose 1-phosphate => 2,3-Diketo-5-methylthiopentyl-1-phosphate. S-Methyl-5-thio-D-ribulose 1-phosphate <=> 2,3-Diketo-5-methylthiopentyl-1-phosphate + H2O (R07392, EC 4.2.1.109). Catalysed by methylthioribulose-1-phosphate dehydratase: mtnB (BTDUT50_06105).
Step 8: 2,3-Diketo-5-methylthiopentyl-1-phosphate <=> 2-Hydroxy-3-keto-5-methylthiopentenyl-1-phosphate (R07393, EC 5.3.2.5). Catalysed by 2,3-diketo-5-methylthiopentyl-1-phosphate enolase: mtnW (BTDUT50_06095).
Step 9: 2-Hydroxy-3-keto-5-methylthiopentenyl-1-phosphate => 1,2-Dihydroxy-5-(methylthio)pent-1-en-3-one. 2-Hydroxy-3-keto-5-methylthiopentenyl-1-phosphate + H2O <=> 1,2-Dihydroxy-5-(methylthio)pent-1-en-3-one + Orthophosphate (R07394, EC 3.1.3.87). Catalysed by 2-hydroxy-3-keto-5-methylthiopentenyl-1-phosphate phosphatase: BTDUT50_08255, BTDUT50_06100.
Step 10: 1,2-Dihydroxy-5-(methylthio)pent-1-en-3-one => 4-Methylthio-2-oxobutanoic acid. 1,2-Dihydroxy-5-(methylthio)pent-1-en-3-one + Oxygen <=> 4-Methylthio-2-oxobutanoic acid + Formate (R07364, EC 1.13.11.54). Catalysed by 1,2-dihydroxy-3-keto-5-methylthiopentene dioxygenase: BTDUT50_06110.
Step 11: 4-Methylthio-2-oxobutanoic acid => L-Methionine. Reaction R07396 or R12507. No gene is listed for this step.

Further reactions:
S-Adenosyl-L-methionine => S-Adenosyl-L-homocysteine. S-Adenosyl-L-methionine + DNA cytosine <=> S-Adenosyl-L-homocysteine + 5-Methylcytosine in DNA (R04858, EC 2.1.1.37). Catalysed by DNA (cytosine-5)-methyltransferase 1: BTDUT50_05885.
Methanethiol => L-Methionine. O-Acetyl-L-homoserine + Methanethiol <=> L-Methionine + Acetate (R00651, EC 2.5.1.49). Catalysed by O-acetylhomoserine (thiol)-lyase: BTDUT50_03690.
1,2-Dihydroxy-5-(methylthio)pent-1-en-3-one => 3-(Methylthio)propanoate. 1,2-Dihydroxy-5-(methylthio)pent-1-en-3-one + Oxygen <=> 3-(Methylthio)propanoate + Formate + CO (R07363, EC 1.13.11.53). Catalysed by 1,2-dihydroxy-3-keto-5-methylthiopentene dioxygenase: BTDUT50_06110.
L-Homoserine => O-Acetyl-L-homoserine. Acetyl-CoA + L-Homoserine <=> CoA + O-Acetyl-L-homoserine (R01776, EC 2.3.1.31). Catalysed by homoserine O-succinyltransferase/O-acetyltransferase: BTDUT50_08720.
O-Acetyl-L-homoserine => L-Homocysteine. O-Acetyl-L-homoserine + Hydrogen sulfide <=> L-Homocysteine + Acetate (R01287, EC 2.5.1.49). Catalysed by O-acetylhomoserine (thiol)-lyase: BTDUT50_03690.
O-Acetyl-L-homoserine => L-Homocysteine. O-Acetyl-L-homoserine + Thiosulfate + Thioredoxin + H+ <=> L-Homocysteine + Sulfite + Thioredoxin disulfide + Acetate (R02026). Catalysed by cystathionine gamma-synthase: BTDUT50_05275; O-acetylhomoserine (thiol)-lyase: BTDUT50_03690.
O-Acetyl-L-homoserine => L-Cystathionine. O-Acetyl-L-homoserine + L-Cysteine <=> L-Cystathionine + Acetate (R03217, EC 2.5.1.48). Catalysed by cystathionine gamma-synthase: BTDUT50_05275.
O-Succinyl-L-homoserine => 2-Oxobutanoate. O-Succinyl-L-homoserine + H2O <=> 2-Oxobutanoate + Succinate + Ammonia (R00999, EC 2.5.1.48). Catalysed by cystathionine gamma-synthase: BTDUT50_05275.
2-Oxobutanoate <=> (S)-2-Aminobutanoate. (S)-2-Aminobutanoate + 2-Oxoglutarate <=> 2-Oxobutanoate + L-Glutamate (R10991, EC 2.6.1.42). Catalysed by branched-chain amino acid aminotransferase: BTDUT50_12735.
O-Succinyl-L-homoserine => L-Homocysteine. O-Succinyl-L-homoserine + Hydrogen sulfide <=> L-Homocysteine + Succinate (R01288, EC 2.5.1.48). Catalysed by cystathionine gamma-synthase: BTDUT50_05275.
L-Cysteine <=> Pyruvate. L-Cysteine + H2O <=> Hydrogen sulfide + Pyruvate + Ammonia (R00782, EC 4.4.1.1, 4.4.1.13). Catalysed by cysteine-S-conjugate beta-lyase: BTDUT50_05280; cystathionine gamma-lyase / homocysteine desulfhydrase: BTDUT50_12135.
3-Sulfino-L-alanine => 3-Sulfinylpyruvate. 3-Sulfino-L-alanine + 2-Oxoglutarate <=> 3-Sulfinylpyruvate + L-Glutamate (R02619, EC 2.6.1.1). Catalysed by aspartate aminotransferase: BTDUT50_10250.
Mercaptopyruvate => 3-Mercaptolactate. 3-Mercaptolactate + NAD+ <=> Mercaptopyruvate + NADH + H+ (R03104, EC 1.1.1.27). Catalysed by L-lactate dehydrogenase: BTDUT50_11620.
L-Cysteine <=> Mercaptopyruvate. L-Cysteine + 2-Oxoglutarate <=> Mercaptopyruvate + Glutamate (R00896, EC 2.6.1.1). Catalysed by aspartate aminotransferase: BTDUT50_10250.
L-Cysteate <=> 3-Sulfopyruvate. L-Cysteate + 2-Oxoglutarate <=> 3-Sulfopyruvate + L-Glutamate (R02433, EC 2.6.1.1). Catalysed by aspartate aminotransferase: BTDUT50_10250.
L-Cystine => Thiocysteine. L-Cystine + H2O <=> Pyruvate + Ammonia + Thiocysteine (R02408, EC 4.4.1.1, 4.4.1.13). Catalysed by cysteine-S-conjugate beta-lyase: BTDUT50_05280; cystathionine gamma-lyase / homocysteine desulfhydrase: BTDUT50_12135.
L-Serine => Dehydroalanine. L-Serine <=> Dehydroalanine + H2O (R00590, EC 4.3.1.17). Catalysed by L-serine dehydratase: sdaAB (BTDUT50_07165), sdaAA (BTDUT50_07170).
O-Phospho-L-serine <=> 3-Phosphonooxypyruvate. O-Phospho-L-serine + 2-Oxoglutarate <=> 3-Phosphonooxypyruvate + L-Glutamate (R04173, EC 2.6.1.52). Catalysed by phosphoserine aminotransferase: BTDUT50_04425.
3-Phosphonooxypyruvate <=> 3-Phospho-D-glycerate. 3-Phospho-D-glycerate + NAD+ <=> 3-Phosphonooxypyruvate + NADH + H+ (R01513, EC 1.1.1.95). Catalysed by D-3-phosphoglycerate dehydrogenase / 2-oxoglutarate reductase: BTDUT50_10630.
O-Phospho-L-serine => L-Cysteine. O-Phospho-L-serine + Hydrogen sulfide <=> L-Cysteine + Orthophosphate (R07274, EC 2.5.1.47). Catalysed by cysteine synthase: cysK.
L-Methionine S-oxide => L-Methionine. L-Methionine + Thioredoxin disulfide + H2O <=> L-Methionine S-oxide + Thioredoxin (R02025, EC 1.8.4.14). Catalysed by L-methionine (R)-S-oxide reductase: BTDUT50_13355.
(2R)-3-Sulfolactate <=> 3-Sulfopyruvate. (2R)-3-Sulfolactate + NAD+ <=> 3-Sulfopyruvate + NADH + H+ (R07136, EC 1.1.1.37). Catalysed by malate dehydrogenase: mdh (BTDUT50_13125).

Modules complete in this genome:
Cysteine biosynthesis, serine => cysteine (M00021)
Methionine biosynthesis, aspartate => homoserine => methionine (M00017)
Cysteine biosynthesis, methionine => cysteine (M00609)
